Aminobenzoate degradation - Pantoea dispersa
KEGG pathway pdip00627
Organism: Pantoea dispersa (Prokaryotes > Bacteria > Enterobacteria > Pantoea)
Derived from the reference map by orthology, which does not show that the pathway is active here.
Only part of this genome's gene assignments is listed here.
Class: Metabolism > Xenobiotics biodegradation and metabolism

[Reactions]
Benzoyl phosphate => Benzoate. Benzoyl phosphate + H2O <=> Benzoate + Orthophosphate (R01421, EC 3.6.1.7). Catalysed by acylphosphatase: yccX (KFZ74_12910).
